Organism: Utricularia gibba
Source: MapMan bin assignment (PLAZA 5.0)

Component NdhS (1):
unitig_32.g10973

Component NdhT (1):
unitig_0.g649

Component NdhU (1):
unitig_4.g30329

Component NdhV (1):
unitig_736.g22974

MapMan bin: Photosynthesis > photophosphorylation > chlororespiration > NADH dehydrogenase-like (NDH) complex > electron donor-binding subcomplex E
Identifier: 1.1.8.1.5
Parent bin: Photosynthesis > photophosphorylation > chlororespiration > NADH dehydrogenase-like (NDH) complex
Child terms with annotated genes: Photosynthesis > photophosphorylation > chlororespiration > NADH dehydrogenase-like (NDH) complex > electron donor-binding subcomplex E > component NdhS (1); Photosynthesis > photophosphorylation > chlororespiration > NADH dehydrogenase-like (NDH) complex > electron donor-binding subcomplex E > component NdhT (1); Photosynthesis > photophosphorylation > chlororespiration > NADH dehydrogenase-like (NDH) complex > electron donor-binding subcomplex E > component NdhU (1); Photosynthesis > photophosphorylation > chlororespiration > NADH dehydrogenase-like (NDH) complex > electron donor-binding subcomplex E > component NdhV (1)
